Aminosugar metabolism in Bacillus simplex ERR2221243
Subsystem of AGORA2 Bacillus simplex ERR2221243, a genome-scale metabolic model of Bacillus simplex ERR2221243, version 2.01. It holds 13 reactions and 16 genes.

- N,N-diacetylchitobiose + H2O <=> 2 N-acetyl-D-glucosamine in the cytosol. Hexosaminidase (EC 3.2.1.52), encoded by ERR2221243.contigs.RAST.CDS.4037 or ERR2221243.contigs.RAST.CDS.3616. MetaNetX MNXR5635.
- N-acetyl-D-glucosamine + ATP => N-acetyl-D-glucosamine 6-phosphate(2-) + ADP + H+ in the cytosol. N-Acetylglucosamine Kinase (EC 2.7.1.59), no gene assigned. Rhea 17420; KEGG R01201; MetaNetX MNXR95249.
- N-acetyl-D-glucosamine 6-phosphate(2-) + H2O => Acetate + D-Glucosamine 6-phosphate in the cytosol. N-Acetylglucosamine-6-Phosphate Deacetylase (EC 3.5.1.25), encoded by ERR2221243.contigs.RAST.CDS.861. Rhea 22939; KEGG R02059; MetaNetX MNXR95528.
- D-Glucosamine 6-phosphate + H2O => D-Fructose 6-phosphate + Ammonium in the cytosol. Glucosamine-6-Phosphate Deaminase (EC 3.5.99.6), encoded by ERR2221243.contigs.RAST.CDS.862. Rhea 12175; KEGG R00765; MetaNetX MNXR99905.
- D-Fructose 6-phosphate + L-glutamine => D-Glucosamine 6-phosphate + L-glutamate in the cytosol. Glutamine-Fructose-6-Phosphate Transaminase (EC 2.6.1.16), encoded by ERR2221243.contigs.RAST.CDS.527. MetaNetX MNXR100107.
- N-acetyl-D-mannosamine 6-phosphate(2-) <=> N-acetyl-D-glucosamine 6-phosphate(2-) in the cytosol. N-acetylmannosamine 6-phosphate epimerase (EC 5.1.3.9), encoded by ERR2221243.contigs.RAST.CDS.2357. MetaNetX MNXR81674.
- N-Acetyl-D-glucosamine 1-phosphate + H+ + UTP => Diphosphate + UDP-N-acetyl-alpha-D-glucosamine(2-) in the cytosol. UDP-N-Acetylglucosamine Diphosphorylase (EC 2.7.7.23), encoded by ERR2221243.contigs.RAST.CDS.365 and ERR2221243.contigs.RAST.CDS.365. MetaNetX MNXR105033.
- UDP-N-acetyl-alpha-D-glucosamine(2-) <=> UDP-N-acetyl-D-mannosamine in the cytosol. UDP-N-acetylglucosamine 2-epimerase (EC 5.1.3.14), encoded by ERR2221243.contigs.RAST.CDS.5213 or ERR2221243.contigs.RAST.CDS.1915. MetaNetX MNXR55976.
- UDP-N-acetyl-D-mannosamine + Undecaprenyl diphospho N-acetyl-glucosamine <=> N-Acetyl-beta-D-mannosaminyl-1,4-N-acetyl-D- glucosaminyldiphosphoundecaprenol + H+ + UDP in the cytosol. beta-1,4-N-acetylmannosaminyltransferase (EC 2.4.1.187), encoded by ERR2221243.contigs.RAST.CDS.3912. MetaNetX MNXR71097.
- H2O + 2 NAD+ + UDP-N-acetyl-D-mannosamine => 3 H+ + 2 NADH + UDP-N-acetyl-D-mannosaminouronate in the cytosol. UDP-N-acetyl-D-mannosamine oxidoreductase (EC 1.1.1.336), encoded by ERR2221243.contigs.RAST.CDS.1912. MetaNetX MNXR55975.
- H2O + UDP-N-acetyl-alpha-D-glucosamine(2-) <=> N-acetyl-D-mannosamine + H+ + UDP in the cytosol. UDP-N-acetyl-D-glucosamine 2-epimerase (Hydrolysis) (EC 3.2.1.183, 5.1.3.14, 5.1.3.7), encoded by ERR2221243.contigs.RAST.CDS.5213 or ERR2221243.contigs.RAST.CDS.1915. KEGG R00414; MetaNetX MNXR105025.
- UDP-N-acetyl-alpha-D-glucosamine(2-) <=> UDP-N-acetyl-D-galactosamine(2-) in the cytosol. UDP-N-Acetylglucosamine 4-Epimerase (EC 5.1.3.7), encoded by ERR2221243.contigs.RAST.CDS.4931 or ERR2221243.contigs.RAST.CDS.5607 or ERR2221243.contigs.RAST.CDS.1800. MetaNetX MNXR55978.
- Phosphoenolpyruvate + UDP-N-acetyl-alpha-D-glucosamine(2-) <=> phosphate + UDP-N-acetyl-3-O-(1-carboxyvinyl)-D-glucosamine in the cytosol. UDP-N-acetylglucosamine 1-carboxyvinyltransferase (EC 2.5.1.7), encoded by ERR2221243.contigs.RAST.CDS.5196 or ERR2221243.contigs.RAST.CDS.3964. MetaNetX MNXR55980.

Genes: ERR2221243.contigs.RAST.CDS.861, ERR2221243.contigs.RAST.CDS.4037, ERR2221243.contigs.RAST.CDS.3616, ERR2221243.contigs.RAST.CDS.2357, ERR2221243.contigs.RAST.CDS.862, ERR2221243.contigs.RAST.CDS.527, ERR2221243.contigs.RAST.CDS.3912, ERR2221243.contigs.RAST.CDS.1912, ERR2221243.contigs.RAST.CDS.5213, ERR2221243.contigs.RAST.CDS.1915, ERR2221243.contigs.RAST.CDS.4931, ERR2221243.contigs.RAST.CDS.5607, ERR2221243.contigs.RAST.CDS.1800, ERR2221243.contigs.RAST.CDS.5196, ERR2221243.contigs.RAST.CDS.3964, ERR2221243.contigs.RAST.CDS.365